Photosystem I in Prochlorococcus marinus MIT 9313

Genome GCF_000011485.1 (Cyanobacteriota); 15 of 17 orthologous groups present.

- PsaA, Photosystem I reaction center subunit A1, PsaA (COG5701): AKG35_RS09475 (WP_011131137.1, 776 aa)
- PsaB, Photosystem I reaction center subunit A2, PsaB (COG5702): AKG35_RS09470 (WP_011131136.1, 749 aa)
- PsaC, Photosystem I reaction center iron-sulfur center subunit VII, PsaC (COG5703): AKG35_RS10405 (WP_011131319.1, 81 aa)
- PsaD, Photosystem I reaction center subunit II, PsaD (COG5704): AKG35_RS09150 (WP_011131077.1, 142 aa)
- PsaE, Photosystem I reaction center subunit IV, PsaE (COG5705): AKG35_RS00965 (WP_011129566.1, 68 aa)
- PsaF, Photosystem I reaction center subunit III, PsaF (COG5706): AKG35_RS07015 (WP_011130684.1, 170 aa)
- PsaI, Photosystem I reaction center subunit VIII, PsaI (COG5707): AKG35_RS09460 (WP_011131134.1, 38 aa)
- PsaJ, Photosystem I reaction center subunit IX, PsaJ (COG5708): AKG35_RS12390 (WP_011130685.1, 40 aa)
- PsaK, Photosystem I reaction center subunit X, PsaK (COG5709): AKG35_RS03585 (WP_011130065.1, 86 aa)
- PsaL, Photosystem I reaction center subunit XI, PsaL (COG5710): AKG35_RS09465 (WP_011131135.1, 187 aa)
- Ycf4, Photosystem I assembly protein Ycf4 (COG5712): AKG35_RS06315 (WP_011130549.1, 191 aa)
- Ycf3, Photosystem I assembly protein Ycf3, contains TPR repeats (COG5713): AKG35_RS09065 (WP_011131062.1, 205 aa), AKG35_RS10610 (WP_011131357.1, 173 aa)
- Ycf37, Photosystem I assembly protein Ycf37, contains TPR repeats (COG5714): AKG35_RS00285 (WP_011129433.1, 187 aa)
- Ycf33, Photosystem I auxiliary component Ycf33, involved in cyclic electron transport (COG5715): AKG35_RS10445 (WP_011131327.1, 68 aa)
- LHCA5, Photosystem I light harvesting complex protein, LHCA5/LHCA6/HLI5/Ycf17 family (COG5743): AKG35_RS05280 (WP_155724547.1, 35 aa), AKG35_RS06180 (WP_011130524.1, 67 aa), AKG35_RS06625 (WP_011130609.1, 391 aa), AKG35_RS07005 (WP_011130682.1, 67 aa), AKG35_RS08015 (WP_011130872.1, 50 aa), AKG35_RS08735 (WP_041385192.1, 48 aa), AKG35_RS12335 (WP_011130362.1, 49 aa), AKG35_RS13550 (WP_052646238.1, 52 aa)
Not found in this genome: PsaM (COG5711), PsaX (COG5745)
